# BGIOSGA014158 targets

Organism: Oryza sativa Indica Group
Source: PlantRegMap
Method: promoter scan with the factor's binding motif, no further support

Genes with the motif in their promoter (349):
BGIOSGA000214, BGIOSGA000245, BGIOSGA000399, BGIOSGA000538, BGIOSGA000574, BGIOSGA000824, BGIOSGA000984, BGIOSGA001531, BGIOSGA001555, BGIOSGA001566, BGIOSGA001699, BGIOSGA001720, BGIOSGA002199, BGIOSGA002422, BGIOSGA002532, BGIOSGA002717, BGIOSGA002755, BGIOSGA002792, BGIOSGA002833, BGIOSGA002855, BGIOSGA003053, BGIOSGA003266, BGIOSGA003308, BGIOSGA003352, BGIOSGA003461,
BGIOSGA003488, BGIOSGA003599, BGIOSGA003725, BGIOSGA003731, BGIOSGA004187, BGIOSGA004636, BGIOSGA004772, BGIOSGA004833, BGIOSGA005035, BGIOSGA005064, BGIOSGA005100, BGIOSGA005223, BGIOSGA005226, BGIOSGA005348, BGIOSGA005428, BGIOSGA005982, BGIOSGA006093, BGIOSGA006105, BGIOSGA006140, BGIOSGA006325, BGIOSGA006327, BGIOSGA006415, BGIOSGA006544, BGIOSGA006551, BGIOSGA006801,
BGIOSGA007502, BGIOSGA007540, BGIOSGA007545, BGIOSGA007776, BGIOSGA007857, BGIOSGA007900, BGIOSGA007908, BGIOSGA008031, BGIOSGA008190, BGIOSGA008264, BGIOSGA008414, BGIOSGA008501, BGIOSGA008554, BGIOSGA008669, BGIOSGA008676, BGIOSGA008849, BGIOSGA008942, BGIOSGA009336, BGIOSGA009375, BGIOSGA009415, BGIOSGA009488, BGIOSGA009505, BGIOSGA009619, BGIOSGA009624, BGIOSGA009647,
BGIOSGA009690, BGIOSGA009743, BGIOSGA009780, BGIOSGA009784, BGIOSGA009891, BGIOSGA009919, BGIOSGA010181, BGIOSGA010185, BGIOSGA010186, BGIOSGA010395, BGIOSGA010458, BGIOSGA010633, BGIOSGA010641, BGIOSGA010831, BGIOSGA010878, BGIOSGA010883, BGIOSGA011024, BGIOSGA011052, BGIOSGA011187, BGIOSGA011278, BGIOSGA011312, BGIOSGA011447, BGIOSGA011779, BGIOSGA011798, BGIOSGA012023,
BGIOSGA012050, BGIOSGA012244, BGIOSGA012272, BGIOSGA012319, BGIOSGA012620, BGIOSGA012714, BGIOSGA013035, BGIOSGA013096, BGIOSGA013191, BGIOSGA013602, BGIOSGA013612, BGIOSGA013748, BGIOSGA013759, BGIOSGA013805, BGIOSGA013899, BGIOSGA014184, BGIOSGA014235, BGIOSGA014683, BGIOSGA014718, BGIOSGA014871, BGIOSGA015094, BGIOSGA015206, BGIOSGA015259, BGIOSGA015377, BGIOSGA015446,
BGIOSGA016016, BGIOSGA016105, BGIOSGA016106, BGIOSGA016145, BGIOSGA016175, BGIOSGA016198, BGIOSGA016437, BGIOSGA016474, BGIOSGA016524, BGIOSGA016693, BGIOSGA016865, BGIOSGA017061, BGIOSGA017190, BGIOSGA017279, BGIOSGA017331, BGIOSGA017344, BGIOSGA017434, BGIOSGA017545, BGIOSGA018009, BGIOSGA018023, BGIOSGA018141, BGIOSGA018190, BGIOSGA018253, BGIOSGA018696, BGIOSGA018880,
BGIOSGA018881, BGIOSGA019227, BGIOSGA019473, BGIOSGA019747, BGIOSGA020232, BGIOSGA020439, BGIOSGA020585, BGIOSGA020625, BGIOSGA020629, BGIOSGA020643, BGIOSGA020688, BGIOSGA020849, BGIOSGA020851, BGIOSGA020930, BGIOSGA020957, BGIOSGA021007, BGIOSGA021038, BGIOSGA021193, BGIOSGA021264, BGIOSGA021277, BGIOSGA021556, BGIOSGA021854, BGIOSGA021951, BGIOSGA022005, BGIOSGA022022,
BGIOSGA022197, BGIOSGA022204, BGIOSGA022413, BGIOSGA022465, BGIOSGA023106, BGIOSGA023145, BGIOSGA023207, BGIOSGA023209, BGIOSGA023260, BGIOSGA023271, BGIOSGA023343, BGIOSGA023358, BGIOSGA023573, BGIOSGA024159, BGIOSGA024206, BGIOSGA024222, BGIOSGA024240, BGIOSGA024250, BGIOSGA024356, BGIOSGA024360, BGIOSGA024489, BGIOSGA024516, BGIOSGA024588, BGIOSGA024709, BGIOSGA025072,
BGIOSGA025230, BGIOSGA025272, BGIOSGA025273, BGIOSGA025365, BGIOSGA025464, BGIOSGA025518, BGIOSGA025533, BGIOSGA025563, BGIOSGA025590, BGIOSGA025741, BGIOSGA025823, BGIOSGA026060, BGIOSGA026080, BGIOSGA026120, BGIOSGA026171, BGIOSGA026173, BGIOSGA026174, BGIOSGA026244, BGIOSGA026298, BGIOSGA026302, BGIOSGA026848, BGIOSGA026932, BGIOSGA027005, BGIOSGA027032, BGIOSGA027061,
BGIOSGA027176, BGIOSGA027201, BGIOSGA027248, BGIOSGA027250, BGIOSGA027340, BGIOSGA027473, BGIOSGA027489, BGIOSGA027554, BGIOSGA027587, BGIOSGA027660, BGIOSGA027710, BGIOSGA027716, BGIOSGA027872, BGIOSGA027932, BGIOSGA027977, BGIOSGA027979, BGIOSGA028094, BGIOSGA028164, BGIOSGA028272, BGIOSGA028336, BGIOSGA028766, BGIOSGA028928, BGIOSGA029236, BGIOSGA029376, BGIOSGA029922,
BGIOSGA029944, BGIOSGA030090, BGIOSGA030125, BGIOSGA030128, BGIOSGA030133, BGIOSGA030134, BGIOSGA030245, BGIOSGA030300, BGIOSGA030329, BGIOSGA030716, BGIOSGA030717, BGIOSGA030786, BGIOSGA030931, BGIOSGA031117, BGIOSGA031303, BGIOSGA031440, BGIOSGA031451, BGIOSGA031961, BGIOSGA032181, BGIOSGA032193, BGIOSGA032284, BGIOSGA032331, BGIOSGA032423, BGIOSGA032424, BGIOSGA032548,
BGIOSGA032661, BGIOSGA032751, BGIOSGA032753, BGIOSGA032924, BGIOSGA033007, BGIOSGA033192, BGIOSGA033453, BGIOSGA033506, BGIOSGA033548, BGIOSGA033686, BGIOSGA033950, BGIOSGA033961, BGIOSGA034206, BGIOSGA034245, BGIOSGA034361, BGIOSGA034442, BGIOSGA034501, BGIOSGA034536, BGIOSGA034694, BGIOSGA034752, BGIOSGA035036, BGIOSGA035131, BGIOSGA035139, BGIOSGA035200, BGIOSGA035358,
BGIOSGA035686, BGIOSGA035767, BGIOSGA036042, BGIOSGA036132, BGIOSGA036202, BGIOSGA036238, BGIOSGA036371, BGIOSGA036389, BGIOSGA036422, BGIOSGA036591, BGIOSGA036608, BGIOSGA036622, BGIOSGA036669, BGIOSGA036691, BGIOSGA036896, BGIOSGA037015, BGIOSGA037016, BGIOSGA037270, BGIOSGA037353, BGIOSGA037443, BGIOSGA037559, BGIOSGA038074, BGIOSGA038097, BGIOSGA038254, BGIOSGA038385,
BGIOSGA038434, BGIOSGA038536, BGIOSGA038537, BGIOSGA038876, BGIOSGA038886, BGIOSGA039065, BGIOSGA039142, BGIOSGA039233, BGIOSGA039240, BGIOSGA039316, BGIOSGA039353, BGIOSGA039354, BGIOSGA039461, BGIOSGA039881, BGIOSGA039884, BGIOSGA039958, BGIOSGA040057, BGIOSGA040181, BGIOSGA040208, BGIOSGA040256, BGIOSGA040381, BGIOSGA040558, BGIOSGA040578, BGIOSGA040692
